# Peinf101Scf00746g02002 targets

Organism: Petunia inflata
Source: PlantRegMap
Method: promoter scan with the factor's binding motif, no further support

Genes with the motif in their promoter (1214):
Peinf101Scf01822g04005 Peinf101Scf00645g04010 Peinf101Scf01444g01006 Peinf101Scf02578g00001 Peinf101Scf02621g01028 Peinf101Scf01203g06011 Peinf101Scf09368g00001 Peinf101Scf00217g06027 Peinf101Scf00777g03038 Peinf101Scf00540g02014 Peinf101Scf00829g00021 Peinf101Scf01482g11028 Peinf101Scf01786g06021 Peinf101Scf00692g13009 Peinf101Scf00295g06016 Peinf101Scf00337g03023 Peinf101Scf10568g00010 Peinf101Scf00824g07008 Peinf101Scf00339g03022 Peinf101Scf05886g00006 Peinf101Scf04561g00031 Peinf101Scf00776g00025 Peinf101Scf00373g12021 Peinf101Scf00011g01021 Peinf101Scf00236g30025
Peinf101Scf03038g00077 Peinf101Scf00102g26013 Peinf101Scf01164g09020 Peinf101Scf01269g00022 Peinf101Scf05020g00038 Peinf101Scf00160g10002 Peinf101Scf00255t06008 Peinf101Scf00476g03001 Peinf101Scf00438g01021 Peinf101Scf03171g01031 Peinf101Scf00774g01001 Peinf101Scf02246g00022 Peinf101Scf00015g12020 Peinf101Scf00928g07007 Peinf101Scf01943g00002 Peinf101Scf01043g01015 Peinf101Scf00076g03004 Peinf101Scf00888g01018 Peinf101Scf01848g00041 Peinf101Scf00782g12024 Peinf101Scf00381t06001 Peinf101Scf01279g02012 Peinf101Scf00962g26012 Peinf101Scf00357g08022 Peinf101Scf00191g05002
Peinf101Scf01536g00008 Peinf101Scf00098g00006 Peinf101Scf03039g01021 Peinf101Scf00140g24013 Peinf101Scf04235g00027 Peinf101Scf00015g01024 Peinf101Scf00575g05026 Peinf101Scf02223g00017 Peinf101Scf00556g02009 Peinf101Scf00191g47030 Peinf101Scf00236g28013 Peinf101Scf00590g08007 Peinf101Scf20152t00001 Peinf101Scf09009g00004 Peinf101Scf00650g08021 Peinf101Scf01117g10019 Peinf101Scf00457g09007 Peinf101Ctg13651743g00001 Peinf101Scf01035g02030 Peinf101Scf04104g00004 Peinf101Scf00475g10016 Peinf101Scf00267g06024 Peinf101Scf01543g00016 Peinf101Scf00872g10023 Peinf101Scf00677g12022
Peinf101Scf00001g17029 Peinf101Scf05738g00006 Peinf101Scf00889g16028 Peinf101Scf02569g04025 Peinf101Scf01149g08001 Peinf101Scf00255g07012 Peinf101Scf04006g00013 Peinf101Scf01331t02002 Peinf101Scf01302g01012 Peinf101Scf05251g00018 Peinf101Scf05966g00006 Peinf101Scf01035g02025 Peinf101Scf00400g07017 Peinf101Scf04090g00015 Peinf101Scf00600g00011 Peinf101Scf00606g07017 Peinf101Scf00962g18030 Peinf101Scf00056g00027 Peinf101Scf00797g12004 Peinf101Scf00199g19019 Peinf101Scf01000g00014 Peinf101Scf00175g10014 Peinf101Scf02318g04022 Peinf101Scf00423g11009 Peinf101Scf04103g00071
Peinf101Scf00753g07018 Peinf101Scf00255t06022 Peinf101Scf00131g10019 Peinf101Scf00782g17041 Peinf101Scf00540g08042 Peinf101Scf01668g00018 Peinf101Scf01996g01038 Peinf101Scf03661g00016 Peinf101Scf00782g01038 Peinf101Scf03336t00001 Peinf101Scf00232g10043 Peinf101Scf00001g22028 Peinf101Scf01605t05001 Peinf101Scf01178g04008 Peinf101Scf00675g00001 Peinf101Scf01886g03013 Peinf101Scf01419g00006 Peinf101Scf00287g10022 Peinf101Scf01633g03028 Peinf101Scf01218g14013 Peinf101Scf01932g00005 Peinf101Scf00655g01016 Peinf101Scf00175g08007 Peinf101Scf01633g10040 Peinf101Scf00255t06031
Peinf101Scf01468g03032 Peinf101Scf01099g01021 Peinf101Scf00355g03015 Peinf101Scf00423g07008 Peinf101Scf00269g05020 Peinf101Scf00151g10020 Peinf101Scf00413g13014 Peinf101Scf00809g03018 Peinf101Scf01533g01011 Peinf101Scf04890g00019 Peinf101Scf01186g03014 Peinf101Scf00255g09006 Peinf101Scf00653g06004 Peinf101Scf00889g20026 Peinf101Scf00660g06006 Peinf101Scf00304g02004 Peinf101Scf00446g00030 Peinf101Scf01605g08001 Peinf101Scf03051g00002 Peinf101Scf12511g00008 Peinf101Scf00902g00023 Peinf101Scf00294g01016 Peinf101Scf00175g12011 Peinf101Scf00223g04012 Peinf101Scf01740g01001
Peinf101Scf00679g12007 Peinf101Scf00870g00003 Peinf101Scf01878g05024 Peinf101Scf00594g10014 Peinf101Scf00791g00014 Peinf101Scf00321g00024 Peinf101Scf02707t01002 Peinf101Scf03482g00010 Peinf101Scf03038g00020 Peinf101Scf00357g01016 Peinf101Scf00921g08007 Peinf101Scf03336t00002 Peinf101Scf05269g00024 Peinf101Scf00339g01022 Peinf101Scf00019g22027 Peinf101Scf00236g16017 Peinf101Scf00176g03004 Peinf101Scf05095g02047 Peinf101Scf01161g01017 Peinf101Scf00650g14040 Peinf101Scf00879g03009 Peinf101Scf17598g00003 Peinf101Scf01186g03024 Peinf101Scf05020g00013 Peinf101Scf01863g00014
Peinf101Scf00101g04030 Peinf101Scf00536g14022 Peinf101Scf01355g02009 Peinf101Scf00231g11002 Peinf101Scf00614g08017 Peinf101Scf00793g06019 Peinf101Scf00288g10001 Peinf101Scf00041g09002 Peinf101Scf00500g10033 Peinf101Scf01732g06025 Peinf101Scf00702g08020 Peinf101Scf01368g05001 Peinf101Scf00471g08022 Peinf101Scf00475g03026 Peinf101Scf00137g02012 Peinf101Scf00382g12017 Peinf101Scf02062g00040 Peinf101Scf01631g00022 Peinf101Scf01751g01007 Peinf101Scf00208g00001 Peinf101Scf00778g12001 Peinf101Scf01786g09003 Peinf101Scf01947g01009 Peinf101Scf00345g09015 Peinf101Scf00133g09028
Peinf101Scf01234g10005 Peinf101Scf01670g01019 Peinf101Scf00160g18005 Peinf101Scf01738g05008 Peinf101Scf02138g03040 Peinf101Scf00255t06027 Peinf101Scf00050g07012 Peinf101Scf00094g02005 Peinf101Scf00650g28040 Peinf101Scf02141g00028 Peinf101Scf00173g00010 Peinf101Scf00154g01027 Peinf101Scf01349g10027 Peinf101Scf00452g10021 Peinf101Scf00876g17001 Peinf101Scf00872g02013 Peinf101Scf02757g02030 Peinf101Scf00962g26073 Peinf101Scf00872t12001 Peinf101Scf00354g01017 Peinf101Scf01401g00004 Peinf101Scf00255t06029 Peinf101Scf00191g31018 Peinf101Scf01234g09044 Peinf101Scf00255t06030
Peinf101Scf01175g02014 Peinf101Scf00049g14007 Peinf101Scf04403g02032 Peinf101Scf00180g01012 Peinf101Scf00639g06009 Peinf101Scf00255g11040 Peinf101Scf01691g05011 Peinf101Scf03344g00007 Peinf101Scf01701g03022 Peinf101Scf00482g06025 Peinf101Scf01166g02014 Peinf101Scf00461g01033 Peinf101Scf00122g05025 Peinf101Scf01633g10034 Peinf101Scf01329g00021 Peinf101Scf00682g01030 Peinf101Scf01077g18014 Peinf101Scf02596g00033 Peinf101Scf00782g03045 Peinf101Scf02518g00029 Peinf101Scf00932g02022 Peinf101Scf00071g01018 Peinf101Scf00248g03015 Peinf101Scf02135g00022 Peinf101Scf00665g25049
Peinf101Scf01794g14005 Peinf101Scf00723g00010 Peinf101Scf01749g00003 Peinf101Scf00073g02022 Peinf101Scf00434g05007 Peinf101Scf13497t00001 Peinf101Scf02578g00002 Peinf101Scf00185g04020 Peinf101Scf00255t06012 Peinf101Scf00118g07014 Peinf101Scf00898g05017 Peinf101Scf00061g02017 Peinf101Scf00614g00012 Peinf101Scf00763g01024 Peinf101Scf00961t09001 Peinf101Scf00793t14003 Peinf101Scf02092g00021 Peinf101Scf00074g02008 Peinf101Scf00373g09023 Peinf101Scf01270g01006 Peinf101Scf00471g08007 Peinf101Scf04549g00005 Peinf101Scf01738g05012 Peinf101Scf00255t06020 Peinf101Scf00085t20001
Peinf101Scf00674g07017 Peinf101Scf00928g14004 Peinf101Scf00889g08033 Peinf101Scf08529g00006 Peinf101Scf00889g12034 Peinf101Scf00222g02025 Peinf101Scf01119g08026 Peinf101Scf00059g13007 Peinf101Scf00381g14014 Peinf101Scf01659g02010 Peinf101Scf00676g00002 Peinf101Scf00244g17018 Peinf101Scf00478g04006 Peinf101Scf01444g01007 Peinf101Scf02920g00028 Peinf101Scf03815g00054 Peinf101Scf02932g00005 Peinf101Scf01820g02018 Peinf101Scf03679g03021 Peinf101Scf01186g02026 Peinf101Scf00255t06010 Peinf101Scf00736g29005 Peinf101Scf00906g03008 Peinf101Scf00023g03008 Peinf101Scf00167t10001
Peinf101Scf00175g11017 Peinf101Scf05641g00011 Peinf101Scf01093g14017 Peinf101Scf03069g02003 Peinf101Scf00959g08016 Peinf101Ctg11228075t00001 Peinf101Scf00732g00016 Peinf101Scf00228g01009 Peinf101Scf00851g00002 Peinf101Scf00898g02013 Peinf101Scf02480g01010 Peinf101Scf00500g17021 Peinf101Scf03806g00039 Peinf101Scf00146g05026 Peinf101Scf00011g03004 Peinf101Scf00665g00007 Peinf101Scf00218g01007 Peinf101Scf00461g04028 Peinf101Scf02786g01039 Peinf101Scf00650g11045 Peinf101Scf04208g01016 Peinf101Scf02008g05008 Peinf101Scf01556g04023 Peinf101Scf04098g00011 Peinf101Scf00125g02016
Peinf101Scf00756g02020 Peinf101Scf03994g02013 Peinf101Scf01034g00022 Peinf101Scf01147g00018 Peinf101Scf00146g13044 Peinf101Scf00261g02019 Peinf101Scf00039g00002 Peinf101Scf00938g03009 Peinf101Scf02160g03023 Peinf101Scf00578g04016 Peinf101Scf00478g10012 Peinf101Scf10779g00003 Peinf101Scf00526g05002 Peinf101Scf02016g02002 Peinf101Scf00791g13042 Peinf101Scf00120g03023 Peinf101Scf00169g08002 Peinf101Scf01889g08022 Peinf101Scf00930g11010 Peinf101Scf00824g06002 Peinf101Scf00295g00027 Peinf101Scf00784g06015 Peinf101Scf04403g03036 Peinf101Scf01118g07003 Peinf101Scf00978g04004
Peinf101Scf02017g01044 Peinf101Scf00029t05001 Peinf101Ctg13443600g00004 Peinf101Scf00211g02016 Peinf101Scf00570g05018 Peinf101Scf00018g03030 Peinf101Scf00743g02029 Peinf101Scf04001g00001 Peinf101Scf00482g02016 Peinf101Scf00229g03015 Peinf101Scf00740g10007 Peinf101Scf00618g07013 Peinf101Scf01804g00032 Peinf101Scf00792g03012 Peinf101Scf02631g04014 Peinf101Scf02757g01041 Peinf101Scf00175g15014 Peinf101Scf00255t06009 Peinf101Scf00094g05016 Peinf101Scf00545g03021 Peinf101Scf01006g00006 Peinf101Scf00837g05008 Peinf101Scf02105g01003 Peinf101Scf00205g07015 Peinf101Scf01329g00018
Peinf101Scf01173g08013 Peinf101Scf08521g00009 Peinf101Scf00734g04010 Peinf101Scf02263g04001 Peinf101Scf01633g09044 Peinf101Scf00782g12017 Peinf101Scf01329g12027 Peinf101Scf00255t06005 Peinf101Scf00974g22009 Peinf101Scf01234g08049 Peinf101Scf01201g01018 Peinf101Scf00005g00014 Peinf101Scf01177g04013 Peinf101Scf01676g02009 Peinf101Scf00295g03017 Peinf101Scf00536g01002 Peinf101Scf01234g06017 Peinf101Scf00137g01018 Peinf101Scf00094g03019 Peinf101Scf00405g05010 Peinf101Scf02661g00019 Peinf101Scf00444g03014 Peinf101Scf00255t06021 Peinf101Scf00443g07004 Peinf101Scf00255g02025
Peinf101Scf03029g01027 Peinf101Scf00801g01021 Peinf101Scf01836g07012 Peinf101Scf00070g16002 Peinf101Scf00959g04030 Peinf101Scf01155g03006 Peinf101Scf00879g12009 Peinf101Scf00413g09005 Peinf101Scf00073g11017 Peinf101Scf00973g01005 Peinf101Scf00230g00014 Peinf101Scf06451g00005 Peinf101Scf00475g21007 Peinf101Scf00403g03009 Peinf101Scf01272g01010 Peinf101Scf03051g01021 Peinf101Scf00631g07022 Peinf101Scf00641t00001 Peinf101Scf00094g05017 Peinf101Scf01452g05009 Peinf101Scf00339g01021 Peinf101Scf01527g00002 Peinf101Scf00017g02005 Peinf101Scf01533g05064 Peinf101Scf15362t00001
Peinf101Scf03039t06004 Peinf101Scf07115g00017 Peinf101Scf00914g06033 Peinf101Scf00359g02013 Peinf101Scf00578g04015 Peinf101Scf01233t00001 Peinf101Scf02027g00014 Peinf101Scf00255t06026 Peinf101Scf01279g01022 Peinf101Scf00019g10040 Peinf101Scf00816g08002 Peinf101Scf04926g00024 Peinf101Scf02255g00026 Peinf101Scf00650t21001 Peinf101Scf03539g00037 Peinf101Scf00439g09020 Peinf101Scf00437g14022 Peinf101Scf00728g04010 Peinf101Scf00872g15038 Peinf101Scf00985g07004 Peinf101Scf10231g00004 Peinf101Scf02073g02023 Peinf101Scf00252g09023 Peinf101Scf00714g07004 Peinf101Scf00750g05020
Peinf101Scf00782g03020 Peinf101Scf01590g01001 Peinf101Scf00304g18005 Peinf101Scf00261g09013 Peinf101Scf00500g07031 Peinf101Scf02199g01016 Peinf101Scf00731g00019 Peinf101Scf00482g02020 Peinf101Scf00336g23036 Peinf101Scf01021g02001 Peinf101Scf05305g00002 Peinf101Scf04495g00014 Peinf101Scf00652g11013 Peinf101Scf01577g05002 Peinf101Scf00713g03004 Peinf101Scf00211g06005 Peinf101Scf01539g05031 Peinf101Scf00680g04017 Peinf101Scf20663g00002 Peinf101Scf00288g05005 Peinf101Scf02184g00012 Peinf101Scf00838g06003 Peinf101Ctg13534966g00004 Peinf101Scf03920g00009 Peinf101Scf02092g00004
Peinf101Ctg13766062g00002 Peinf101Scf00137g05003 Peinf101Scf02876g00048 Peinf101Scf00221g07028 Peinf101Scf01099g02020 Peinf101Scf00229g10013 Peinf101Scf01632g07009 Peinf101Scf01401g01041 Peinf101Scf01701g04009 Peinf101Scf01580g06037 Peinf101Scf00216g00011 Peinf101Scf01701g02008 Peinf101Scf00395g00034 Peinf101Scf00150g02022 Peinf101Scf01794g06021 Peinf101Scf03307g00039 Peinf101Scf00049g12026 Peinf101Scf00336g11017 Peinf101Scf00295g01007 Peinf101Scf00160g05003 Peinf101Scf01778g00004 Peinf101Scf00926g01020 Peinf101Scf00261g15003 Peinf101Scf00137g04015 Peinf101Scf17965g00005
Peinf101Scf00406g02010 Peinf101Scf01786g05031 Peinf101Scf00366g01014 Peinf101Scf00962g04037 Peinf101Scf01234g04014 Peinf101Scf02500g00014 Peinf101Scf00962g26058 Peinf101Scf00146g03024 Peinf101Scf00295g01017 Peinf101Scf00962g07024 Peinf101Scf00501g04011 Peinf101Scf00091g04008 Peinf101Scf01844g00035 Peinf101Scf01482g04032 Peinf101Scf00650g25039 Peinf101Scf00120g14032 Peinf101Scf00255t06025 Peinf101Scf00169t15001 Peinf101Scf01933g01026 Peinf101Scf01556g00021 Peinf101Scf00231g06014 Peinf101Scf01533g05067 Peinf101Scf00193g04001 Peinf101Scf00255t06024 Peinf101Scf01230g02053
Peinf101Scf00378g00012 Peinf101Scf00255g02031 Peinf101Scf00001g09009 Peinf101Scf00055g11027 Peinf101Scf00181g06014 Peinf101Scf02314g00006 Peinf101Scf01889g09045 Peinf101Scf00820g00036 Peinf101Scf05229g00025 Peinf101Scf00076g14017 Peinf101Scf01353g01018 Peinf101Scf00487g11012 Peinf101Scf00906g00015 Peinf101Scf03587g00004 Peinf101Scf00650g07003 Peinf101Scf01294g04017 Peinf101Scf00778g03007 Peinf101Scf00427g02012 Peinf101Scf01889g08041 Peinf101Scf00371g02003 Peinf101Scf04240g00004 Peinf101Scf04907g00005 Peinf101Scf00015g08024 Peinf101Scf01783g00005 Peinf101Scf02756g00010
Peinf101Scf00056g16009 Peinf101Scf02756g00031 Peinf101Scf00992g04029 Peinf101Scf01186g05018 Peinf101Scf00457g13004 Peinf101Scf01175g07019 Peinf101Scf00244g00019 Peinf101Scf00255t06002 Peinf101Scf00255t06007 Peinf101Scf01889g10024 Peinf101Scf00146g16016 Peinf101Scf00125g03018 Peinf101Scf00506g16022 Peinf101Scf01271g03038 Peinf101Scf00120g13005 Peinf101Scf00381g06002 Peinf101Scf01666g00015 Peinf101Scf00050g06017 Peinf101Scf00088g03009 Peinf101Scf00256g06013 Peinf101Scf00250g00001 Peinf101Scf01820g02003 Peinf101Scf00347g01009 Peinf101Scf00507g04011 Peinf101Scf00635g07005
Peinf101Scf02092g02029 Peinf101Scf00302g04003 Peinf101Scf04399g01015 Peinf101Scf00255t06015 Peinf101Scf01550g00006 Peinf101Scf00255t06023 Peinf101Scf00255t06028 Peinf101Scf00073g11032 Peinf101Scf00540g01014 Peinf101Scf00584g01009 Peinf101Scf00506g18036 Peinf101Scf00255t06016 Peinf101Scf00359t09001 Peinf101Scf00517g00021 Peinf101Scf00181g17022 Peinf101Ctg13770814g00004 Peinf101Scf01203g12019 Peinf101Scf00122g05028 Peinf101Scf00187g03023 Peinf101Scf06501g00008 Peinf101Scf02279g02025 Peinf101Scf02008g05046 Peinf101Scf01035g01037 Peinf101Scf00317g02022 Peinf101Scf01329g09015
Peinf101Scf00082g19024 Peinf101Scf05363g00061 Peinf101Scf00678g03010 Peinf101Scf00381g06013 Peinf101Scf00736g11021 Peinf101Scf00677g04001 Peinf101Scf00879g14013 Peinf101Scf01734g03034 Peinf101Scf00872g15047 Peinf101Scf00815g15016 Peinf101Scf00250g02060 Peinf101Scf00443g13008 Peinf101Scf01533g04030 Peinf101Scf00507g04012 Peinf101Scf00441g02012 Peinf101Scf03039t06002 Peinf101Scf00015g09022 Peinf101Scf00434g11011 Peinf101Scf01533g05071 Peinf101Scf02312g04065 Peinf101Scf01159g00004 Peinf101Scf02382g09103 Peinf101Scf01853g03031 Peinf101Scf02339g03015 Peinf101Scf00635t09001
Peinf101Scf02382g04010 Peinf101Scf00962g11018 Peinf101Scf00255t06004 Peinf101Scf00373g12011 Peinf101Scf00229g15013 Peinf101Scf00055g05001 Peinf101Scf00796g02009 Peinf101Scf00239g13016 Peinf101Scf01889g08037 Peinf101Scf00506g12023 Peinf101Scf04403g03091 Peinf101Scf00962g13021 Peinf101Scf00187g03021 Peinf101Scf00465g01003 Peinf101Scf00055g08022 Peinf101Scf00674g08020 Peinf101Scf00359g01025 Peinf101Scf01801g01022 Peinf101Scf00227g02017 Peinf101Scf00405g15011 Peinf101Scf01533g05013 Peinf101Scf01057g06016 Peinf101Scf01964g00022 Peinf101Scf00872g07009 Peinf101Scf01009g02012
Peinf101Scf00413g10002 Peinf101Scf03539g00008 Peinf101Scf00914g04003 Peinf101Scf00231g19027 Peinf101Scf00590g31001 Peinf101Scf01368g07014 Peinf101Scf00476g01012 Peinf101Scf01520t00001 Peinf101Scf01389g02003 Peinf101Scf00276g01014 Peinf101Scf01889g03037 Peinf101Scf00200g15015 Peinf101Scf01666g02028 Peinf101Scf00614g07009 Peinf101Scf02197g00005 Peinf101Scf00833g01018 Peinf101Scf00408g11025 Peinf101Scf02157g02014 Peinf101Scf09011g00003 Peinf101Scf00118g13027 Peinf101Scf04241g00013 Peinf101Scf00882g02005 Peinf101Scf01175g08006 Peinf101Scf01633g07001 Peinf101Scf01214g04055
Peinf101Scf02161g00045 Peinf101Scf00318g16027 Peinf101Scf01055g04002 Peinf101Scf00587g00010 Peinf101Scf00077g04020 Peinf101Scf01234g06027 Peinf101Scf05856g00011 Peinf101Scf00061g02023 Peinf101Scf05095g02057 Peinf101Scf02312g03006 Peinf101Scf00146g12029 Peinf101Scf00982g02008 Peinf101Scf00990g01012 Peinf101Scf00070g15011 Peinf101Scf00514g15003 Peinf101Scf01179g02026 Peinf101Scf00255t05003 Peinf101Scf20713t00001 Peinf101Scf00395g06055 Peinf101Scf19669g00009 Peinf101Scf00650t20002 Peinf101Scf01201g05011 Peinf101Scf02204g01011 Peinf101Scf20664g00004 Peinf101Scf00606g02019
Peinf101Scf00144g01012 Peinf101Scf05363g00057 Peinf101Scf05013g00006 Peinf101Scf17409g00001 Peinf101Scf01043g05013 Peinf101Scf01380g02032 Peinf101Scf05886g00001 Peinf101Scf00185g04025 Peinf101Scf00277g12001 Peinf101Scf01261g01007 Peinf101Scf00663g00014 Peinf101Scf02095g01002 Peinf101Scf00228g03001 Peinf101Scf00061g04014 Peinf101Scf00152g01009 Peinf101Scf00336g15008 Peinf101Scf00184g03020 Peinf101Scf00255t06013 Peinf101Scf00776g00030 Peinf101Ctg13340804g00001 Peinf101Scf00022t05002 Peinf101Scf00192g10040 Peinf101Scf00337g04006 Peinf101Scf01353g01003 Peinf101Scf00035g39023
Peinf101Scf00070g04005 Peinf101Scf00877g03018 Peinf101Scf01632g07006 Peinf101Scf01203g13018 Peinf101Scf01142g09038 Peinf101Scf03026g00012 Peinf101Scf00911g05013 Peinf101Scf00641g01035 Peinf101Scf00936g05005 Peinf101Scf01294g06045 Peinf101Scf00015g02020 Peinf101Scf03039g04016 Peinf101Scf00444g18008 Peinf101Scf03558g00001 Peinf101Scf03596g00023 Peinf101Scf00003g02005 Peinf101Scf00264g04003 Peinf101Scf00317g03028 Peinf101Scf01468g00003 Peinf101Scf10381g00002 Peinf101Scf00736g25015 Peinf101Scf00782g14007 Peinf101Scf01149g06010 Peinf101Scf00558g10019 Peinf101Scf00039g01005
Peinf101Scf02016g02005 Peinf101Scf00268g08013 Peinf101Scf00146g07027 Peinf101Scf00214g10009 Peinf101Scf00610g12009 Peinf101Scf09139t00001 Peinf101Scf00316g00009 Peinf101Scf01969g05038 Peinf101Scf02911g00006 Peinf101Scf00677g05009 Peinf101Scf00175g09022 Peinf101Scf00690g00010 Peinf101Scf01216g04011 Peinf101Scf00898g02028 Peinf101Scf00049g01008 Peinf101Scf02501g01021 Peinf101Scf00359g04015 Peinf101Scf02877g01039 Peinf101Scf00753g14019 Peinf101Ctg12115307t00001 Peinf101Scf00372g04002 Peinf101Scf00694g04002 Peinf101Scf01329g12031 Peinf101Scf01563g01009 Peinf101Scf00558g05019
Peinf101Scf00435g04010 Peinf101Scf03510g00001 Peinf101Scf00661g05050 Peinf101Scf01226g00010 Peinf101Scf01786g09061 Peinf101Scf20155t00002 Peinf101Scf05179g00027 Peinf101Scf00255g10033 Peinf101Scf00692g18021 Peinf101Scf00961g03018 Peinf101Scf00208g00014 Peinf101Scf00457g25025 Peinf101Scf00507g05009 Peinf101Scf01199g00005 Peinf101Scf02137g00055 Peinf101Scf07466g00006 Peinf101Scf00255t06006 Peinf101Scf00013g13016 Peinf101Scf01186g01020 Peinf101Scf00453t00001 Peinf101Scf00239g04023 Peinf101Scf03742g00007 Peinf101Scf01611g01001 Peinf101Scf00557g12019 Peinf101Scf00255t06018
Peinf101Scf00289g15001 Peinf101Scf00413g12013 Peinf101Scf01601g00020 Peinf101Scf00665g17029 Peinf101Scf01553g02022 Peinf101Scf00166g12005 Peinf101Scf00168g14001 Peinf101Scf01254g07002 Peinf101Scf00590g07006 Peinf101Scf14461g00003 Peinf101Scf00373g38003 Peinf101Scf00889g11029 Peinf101Scf01097g08017 Peinf101Scf00477g07001 Peinf101Scf00222g05018 Peinf101Scf01997g03007 Peinf101Scf00239g13014 Peinf101Scf05095g00030 Peinf101Scf01436g08021 Peinf101Scf00222g02023 Peinf101Scf00264g04002 Peinf101Scf00559g14022 Peinf101Scf01278g09017 Peinf101Scf01208g02028 Peinf101Scf00146g12014
Peinf101Scf01484g00014 Peinf101Scf00461g08005 Peinf101Scf01556g11049 Peinf101Scf02635g00009 Peinf101Scf01164g06029 Peinf101Scf00422g02009 Peinf101Scf00594g07011 Peinf101Scf00088g04014 Peinf101Scf00497g01011 Peinf101Scf01468g04061 Peinf101Scf00721g02003 Peinf101Scf00782g10046 Peinf101Scf02621g01031 Peinf101Scf01336g02008 Peinf101Scf00086g06009 Peinf101Scf02571g00011 Peinf101Scf00734g05018 Peinf101Scf00217g05011 Peinf101Scf00670g08009 Peinf101Scf02190g00001 Peinf101Scf00558g03019 Peinf101Scf00149g05037 Peinf101Scf00957g02034 Peinf101Scf00255t06014 Peinf101Scf00032g11002
Peinf101Scf01633g01038 Peinf101Scf01063g05008 Peinf101Scf03039t06001 Peinf101Scf00073g15006 Peinf101Scf02757g03042 Peinf101Scf00295g07006 Peinf101Scf00236g02010 Peinf101Scf00974g15004 Peinf101Scf00070g13008 Peinf101Scf01432g02010 Peinf101Scf01072g00015 Peinf101Scf00056g06018 Peinf101Scf02512g00001 Peinf101Scf00193g18012 Peinf101Scf09549g00003 Peinf101Scf01933g03022 Peinf101Scf01035g03025 Peinf101Scf00156g01004 Peinf101Scf01282g02032 Peinf101Scf01292g01028 Peinf101Scf00665g07006 Peinf101Scf00261g16004 Peinf101Scf00368g01002 Peinf101Scf00040g06008 Peinf101Scf00441g05012
Peinf101Scf07337g00005 Peinf101Scf00620g05008 Peinf101Scf01099g07008 Peinf101Scf03526g04044 Peinf101Scf00255t06019 Peinf101Scf01203g14012 Peinf101Scf01016g05014 Peinf101Scf00255t06032 Peinf101Scf00258g16017 Peinf101Scf00623g04026 Peinf101Scf00423g08011 Peinf101Scf01666g04013 Peinf101Scf00350g01009 Peinf101Scf00672g12025 Peinf101Scf03519g00018 Peinf101Scf00279g00007 Peinf101Scf00787g02038 Peinf101Scf00674g06017 Peinf101Scf00274g00004 Peinf101Scf00336g22020 Peinf101Scf00347g10008 Peinf101Scf00255t06003 Peinf101Scf02707g00017 Peinf101Scf00461g06022 Peinf101Scf02457g00020
Peinf101Scf01134g01004 Peinf101Scf01178g07011 Peinf101Scf01559g01017 Peinf101Scf02008g05002 Peinf101Scf04570g00005 Peinf101Scf00175g16025 Peinf101Scf00280g00003 Peinf101Scf01166g07043 Peinf101Scf00386g03008 Peinf101Scf00914g07015 Peinf101Scf00606t10002 Peinf101Scf00578g05009 Peinf101Scf01329g04013 Peinf101Scf05095g00024 Peinf101Scf01369g02023 Peinf101Scf00041g01012 Peinf101Scf03209g00005 Peinf101Scf01043g06023 Peinf101Scf00450g02014 Peinf101Scf02108g00003 Peinf101Scf00255t06011 Peinf101Scf03679g03029 Peinf101Scf02251g01011 Peinf101Scf01368g02013 Peinf101Scf01666g01019
Peinf101Scf02706g01011 Peinf101Scf00175g13015 Peinf101Scf01590g05015 Peinf101Scf00822g00023 Peinf101Scf00442g04017 Peinf101Ctg13760071g00004 Peinf101Scf00840g00013 Peinf101Scf00179g07010 Peinf101Scf00296g07022 Peinf101Scf01697g00006 Peinf101Scf20273t00001 Peinf101Scf04923g00002 Peinf101Scf00506g16031 Peinf101Scf00190g01015 Peinf101Scf00022g05059 Peinf101Scf01775g10053 Peinf101Scf00278g03024 Peinf101Scf00476g09009 Peinf101Scf01479g01002 Peinf101Scf00255g02028 Peinf101Scf00169g05017 Peinf101Scf00107g06014 Peinf101Scf00764g00008 Peinf101Scf00230t05001 Peinf101Scf01180g06010
Peinf101Scf00276g07025 Peinf101Scf00168g19015 Peinf101Scf01016g04018 Peinf101Scf02292g00007 Peinf101Scf01208g07022 Peinf101Scf01981g00028 Peinf101Scf01262g05006 Peinf101Scf02744g00022 Peinf101Scf00044g00013 Peinf101Scf00740g02001 Peinf101Scf00442g02017 Peinf101Scf00255g04004 Peinf101Scf00864g02012 Peinf101Scf05738g00029 Peinf101Scf00150g11010 Peinf101Scf00472g03006 Peinf101Scf02292g05001 Peinf101Scf00545g04017 Peinf101Scf01063g03016 Peinf101Scf01271t04001 Peinf101Scf00665g14023 Peinf101Scf00300g04004 Peinf101Scf02279g00018 Peinf101Scf08938g00001 Peinf101Scf01191g01011
Peinf101Scf03038g00081 Peinf101Scf01199g11012 Peinf101Scf00276g01018 Peinf101Scf00459g00012 Peinf101Scf01503g01024 Peinf101Scf00351g01014 Peinf101Scf00049g04007 Peinf101Scf02664t00001 Peinf101Scf00564g04002 Peinf101Scf02138g02025 Peinf101Scf01436g06002 Peinf101Scf01518g00004 Peinf101Scf01889g03019 Peinf101Scf02279g02027 Peinf101Scf01724g01013 Peinf101Scf03740t00010 Peinf101Scf00010g04013 Peinf101Scf02194g01016 Peinf101Scf02591g00051 Peinf101Scf00519g07007 Peinf101Scf00104g01005 Peinf101Scf01572g00029 Peinf101Scf19669t00001 Peinf101Scf02496g00046 Peinf101Scf01836g08018
Peinf101Scf10978g00008 Peinf101Scf01633g11044 Peinf101Scf00737g00009 Peinf101Scf00417g00017 Peinf101Scf00551g01002 Peinf101Scf01099t03001 Peinf101Scf00167g11033 Peinf101Scf01793g01010 Peinf101Scf00674g07004 Peinf101Scf03051g01016 Peinf101Scf00682g01057 Peinf101Scf00373g30005 Peinf101Scf00205g02007 Peinf101Scf02312g04030 Peinf101Scf00357g06030 Peinf101Scf01611g03006 Peinf101Scf03649g00003 Peinf101Scf00962g21024 Peinf101Scf00558g05023 Peinf101Scf01820t02001 Peinf101Scf02714g00027 Peinf101Scf00058g12012 Peinf101Scf01095g01011 Peinf101Scf00150g05019 Peinf101Scf00507g15013
Peinf101Scf00056g01015 Peinf101Scf01556g10001 Peinf101Scf00594g19001 Peinf101Scf00655g15010 Peinf101Scf00395g02032 Peinf101Scf01402g01029 Peinf101Scf00229g17008 Peinf101Scf02105g00008 Peinf101Scf00015g12017 Peinf101Scf01741g03015 Peinf101Scf00921g02004 Peinf101Scf00471g14029 Peinf101Scf00255g08029 Peinf101Scf00140g03003 Peinf101Scf00120g06013 Peinf101Scf01044g02005 Peinf101Scf00962t09001 Peinf101Scf00061g05014 Peinf101Scf00471g16033 Peinf101Scf00750g05018 Peinf101Scf00500g08022 Peinf101Scf00682g01061 Peinf101Scf01035g03017 Peinf101Scf00150g05016 Peinf101Scf01553g04012
Peinf101Scf01482g14011 Peinf101Scf00150g02017 Peinf101Scf00234t12001 Peinf101Scf00244g15007 Peinf101Scf00756g05009 Peinf101Scf00364g02001 Peinf101Scf03816g00042 Peinf101Scf00361g09029 Peinf101Scf00038g06001 Peinf101Scf00678t03001 Peinf101Scf06534g00010 Peinf101Scf00415g12019 Peinf101Scf01822g05021 Peinf101Scf02316g00012 Peinf101Scf00575g03002 Peinf101Scf00982g00010 Peinf101Scf01514g00017 Peinf101Scf00928g08025 Peinf101Scf00129g02017 Peinf101Scf01082g00020 Peinf101Scf01271g08030 Peinf101Scf00710g03017 Peinf101Scf01393g02016 Peinf101Scf00318g05017 Peinf101Scf01289g06004
Peinf101Scf02312g04002 Peinf101Scf00914g03029 Peinf101Scf05179g00030 Peinf101Scf01537g01033 Peinf101Scf04519g02067 Peinf101Scf00321g06018 Peinf101Scf00057t01001 Peinf101Scf02920g00026 Peinf101Scf01553g02020 Peinf101Ctg13725368g00003 Peinf101Scf02612g00019 Peinf101Scf01632g02013 Peinf101Scf00276g02005 Peinf101Scf00902g00019 Peinf101Scf00055g11005 Peinf101Scf02055g00014 Peinf101Scf00071g02014 Peinf101Scf00358g01013 Peinf101Scf02382g05039 Peinf101Scf02621g01010 Peinf101Scf06232g00016 Peinf101Scf01687g00008 Peinf101Scf00567t03001 Peinf101Scf00255t06001 Peinf101Ctg13817235g00004
Peinf101Scf00570g06001 Peinf101Scf11786g00004 Peinf101Scf00113g04004 Peinf101Scf00038g13011 Peinf101Scf02537g00028 Peinf101Scf00035g10008 Peinf101Ctg13218672g00001 Peinf101Scf01514g01025 Peinf101Scf00868g01021 Peinf101Scf01593g04005 Peinf101Scf00177g05026 Peinf101Scf00610g10006 Peinf101Scf00713t00002 Peinf101Scf00665g15038 Peinf101Scf00321g06016 Peinf101Scf01801g00015 Peinf101Scf00125g06038 Peinf101Scf01234g06028 Peinf101Scf00131g12001 Peinf101Scf00413g09019 Peinf101Scf00962g01037 Peinf101Scf01801g01026 Peinf101Scf00198g00002 Peinf101Scf01272g03028 Peinf101Scf01175g06020
Peinf101Scf02395g02007 Peinf101Scf00175g14018 Peinf101Scf00056g14001 Peinf101Scf00255t06017 Peinf101Scf00774g05003 Peinf101Scf00575g07034 Peinf101Scf13566g00005 Peinf101Scf00506g08015 Peinf101Scf03615g00003 Peinf101Scf00692g19021 Peinf101Scf00434g03004 Peinf101Scf03053g00011 Peinf101Scf00618g03019 Peinf101Scf00078g00011 Peinf101Scf00871g00002 Peinf101Scf19550g00006 Peinf101Scf01767g01041 Peinf101Scf02678g00026 Peinf101Scf00504g07006 Peinf101Scf01964g01043 Peinf101Scf00127g00009 Peinf101Scf01427g00011 Peinf101Scf00756g00011 Peinf101Scf00441g06021 Peinf101Scf00022g02022
Peinf101Scf00746g06001 Peinf101Scf00047g04037 Peinf101Scf00888g06016 Peinf101Scf00221g12012 Peinf101Scf01294g03038 Peinf101Scf00496g00014 Peinf101Scf01537g00022 Peinf101Scf03171g01024 Peinf101Scf03187g02002 Peinf101Scf00267g09008 Peinf101Scf00557g07012 Peinf101Scf00229g10012 Peinf101Scf00816g02013 Peinf101Scf18001g00001 Peinf101Scf02481g00062 Peinf101Scf01427g02033 Peinf101Scf01794g03021 Peinf101Scf02085g02009 Peinf101Scf01520g01021 Peinf101Scf01468g02012 Peinf101Scf00146g15068 Peinf101Scf01737g03039 Peinf101Scf00816g00013 Peinf101Scf00969g02024 Peinf101Scf02312g02018
Peinf101Scf01447g01014 Peinf101Scf00935g00007 Peinf101Scf09533g00004 Peinf101Scf01889g08042 Peinf101Scf00359g05011 Peinf101Scf03272g00005 Peinf101Scf00564g13003 Peinf101Scf00041g05024 Peinf101Scf00262g03020 Peinf101Scf00152g08018 Peinf101Scf00055g11023 Peinf101Scf00167g08011 Peinf101Scf00734g08009 Peinf101Scf03430g00013 Peinf101Scf00694g02007 Peinf101Scf00529g02012 Peinf101Scf00085g09002 Peinf101Scf00601g07014 Peinf101Scf00613g13009 Peinf101Scf01078g00003 Peinf101Scf00408g09010 Peinf101Scf00384g00010 Peinf101Scf03008g00006 Peinf101Scf00384g01002 Peinf101Scf00113g05004
Peinf101Scf02550g00010 Peinf101Scf04980g00015 Peinf101Scf00889g15028 Peinf101Scf01000g00017 Peinf101Scf00657g08019 Peinf101Scf01016g01010 Peinf101Scf04566g00012 Peinf101Scf01155g04019 Peinf101Scf00068g04016 Peinf101Scf00434g11044 Peinf101Scf01186g02027 Peinf101Scf01032g03031 Peinf101Scf01354g00004 Peinf101Scf00032g28029
